A KEGG organism pathway
Organism: Hipposideros armiger (great roundleaf bat) (Eukaryotes > Animals > Mammals > Chiroptera)
Genes are placed on KEGG's reference pathway by orthology. The organism may not use every step.

Reaction sequence 1:
(1) L-Ornithine <=> L-Glutamate 5-semialdehyde. L-Ornithine + 2-Oxoglutarate <=> L-Glutamate 5-semialdehyde + L-Glutamate (R00667, EC 2.6.1.13). Catalysed by ornithine--oxo-acid transaminase: OAT (109389006).
(2) L-Glutamate 5-semialdehyde <=> (S)-1-Pyrroline-5-carboxylate. L-Glutamate 5-semialdehyde <=> (S)-1-Pyrroline-5-carboxylate + H2O (R03314). Non-enzymatic.
(3) (S)-1-Pyrroline-5-carboxylate <=> L-Proline. L-Proline + NAD+ <=> (S)-1-Pyrroline-5-carboxylate + NADH + H+ (R01248, EC 1.5.1.2). Catalysed by pyrroline-5-carboxylate reductase: PYCR3 (109390840), PYCR2 (109391438), PYCR1 (109393009). Alternatively: L-Proline + NADP+ <=> (S)-1-Pyrroline-5-carboxylate + NADPH + H+ (R01251, EC 1.5.1.2). Catalysed by pyrroline-5-carboxylate reductase: PYCR3, PYCR2, PYCR1.
(4) L-Proline => (S)-1-Pyrroline-5-carboxylate. L-Proline + Quinone <=> (S)-1-Pyrroline-5-carboxylate + Hydroquinone (R01253, EC 1.5.5.2). Catalysed by proline dehydrogenase: PRODH (109373212).

Reaction sequence 2:
(1) L-Arginine <=> Guanidinoacetate. L-Arginine + Glycine <=> L-Ornithine + Guanidinoacetate (R00565, EC 2.1.4.1). Catalysed by glycine amidinotransferase: GATM (109396664).
(2) Guanidinoacetate => Creatine. S-Adenosyl-L-methionine + Guanidinoacetate <=> S-Adenosyl-L-homocysteine + Creatine (R01883, EC 2.1.1.2). Catalysed by guanidinoacetate N-methyltransferase: GAMT (109390668).
(3) Creatine => Phosphocreatine. ATP + Creatine <=> ADP + Phosphocreatine (R01881, EC 2.7.3.2). Catalysed by creatine kinase: CKB (109381073), CKMT1A (109384035), CKMT2 (109388145); creatine kinase M-type: CKM (109374700).
(4) Phosphocreatine => Creatinine. Phosphocreatine <=> Creatinine + Orthophosphate (R07420). Non-enzymatic.

Reaction sequence 3:
(1) L-Glutamate => L-Glutamyl 5-phosphate. ATP + L-Glutamate <=> ADP + L-Glutamyl 5-phosphate (R00239, EC 2.7.2.11). Catalysed by delta-1-pyrroline-5-carboxylate synthetase: ALDH18A1 (109380966).
(2) L-Glutamyl 5-phosphate => L-Glutamate 5-semialdehyde. L-Glutamate 5-semialdehyde + Orthophosphate + NADP+ <=> L-Glutamyl 5-phosphate + NADPH + H+ (R03313, EC 1.2.1.41). Catalysed by delta-1-pyrroline-5-carboxylate synthetase: ALDH18A1.
(3) L-Glutamate 5-semialdehyde <=> (S)-1-Pyrroline-5-carboxylate. L-Glutamate 5-semialdehyde <=> (S)-1-Pyrroline-5-carboxylate + H2O (R03314). Non-enzymatic.
(4) (S)-1-Pyrroline-5-carboxylate <=> L-Proline. Reaction R01251 (PYCR3, PYCR2, PYCR1), as in step 3 of reaction sequence 1.

Reaction sequence 4:
(1) L-Arginine => L-Ornithine. L-Arginine + H2O <=> L-Ornithine + Urea (R00551, EC 3.5.3.1). Catalysed by arginase: ARG2 (109382070), ARG1 (109393845).
(2) L-Ornithine => Putrescine. L-Ornithine <=> Putrescine + CO2 (R00670, EC 4.1.1.17). Catalysed by ornithine decarboxylase: ODC1 (109386673), 109390755.

Reaction sequence 5 (genes listed for only part of it):
(1) Putrescine => N-Acetylputrescine. Reaction R01156. No gene is listed for this step.
(2) N-Acetylputrescine => N4-Acetylaminobutanal. N-Acetylputrescine + H2O + Oxygen <=> N4-Acetylaminobutanal + Ammonia + Hydrogen peroxide (R04025, EC 1.4.3.4). Catalysed by monoamine oxidase: MAOB (109385886), MAOA (109386506).
(3) N4-Acetylaminobutanal => 4-Acetamidobutanoate. N4-Acetylaminobutanal + NAD+ + H2O <=> 4-Acetamidobutanoate + NADH + H+ (R05050, EC 1.2.1.3). Catalysed by aldehyde dehydrogenase (NAD+): ALDH3A2 (109382198), ALDH2 (109382254), ALDH1B1 (109386380), ALDH16A1 (109391108); aldehyde dehydrogenase family 9 member A1: ALDH9A1 (109385009); aldehyde dehydrogenase family 7 member A1: ALDH7A1 (109379078).
(4) 4-Acetamidobutanoate => 4-Aminobutanoate. Reaction R01987. No gene is listed for this step.

Reaction sequence 6 (genes listed for only part of it):
(1) L-Arginine => Agmatine. L-Arginine <=> Agmatine + CO2 (R00566, EC 4.1.1.19). Catalysed by arginine decarboxylase: AZIN2 (109392035).
(2) Agmatine => Putrescine. Reaction R01157. No gene is listed for this step.
(3) New starting compound: S-Adenosyl-L-methionine => S-Adenosylmethioninamine. S-Adenosyl-L-methionine + H+ <=> S-Adenosylmethioninamine + CO2 (R00178, EC 4.1.1.50). Catalysed by S-adenosylmethionine decarboxylase: AMD1 (109384753).
(4) S-Adenosylmethioninamine + Putrescine => Spermidine. S-Adenosylmethioninamine + Putrescine <=> 5'-Methylthioadenosine + Spermidine (R01920, EC 2.5.1.16). Catalysed by spermidine synthase: SRM (109381212).

Further reactions:
L-Glutamate 5-semialdehyde => L-Glutamate. L-Glutamate 5-semialdehyde + NADP+ + H2O <=> L-Glutamate + NADPH + H+ (R13148, EC 1.2.1.88). Catalysed by 1-pyrroline-5-carboxylate dehydrogenase: ALDH4A1 (109389411).
L-Arginine => N(omega)-Hydroxyarginine. L-Arginine + Oxygen + NADPH + H+ <=> N(omega)-Hydroxyarginine + NADP+ + H2O (R00558, EC 1.14.13.39). Catalysed by nitric-oxide synthase, brain: NOS1 (109382238); nitric-oxide synthase, inducible: NOS2 (109385084); nitric-oxide synthase, endothelial: NOS3 (109389680).
N(omega)-Hydroxyarginine => Nitric oxide. NADPH + 2 N(omega)-Hydroxyarginine + 2 Oxygen + H+ <=> NADP+ + 2 Nitric oxide + 2 L-Citrulline + 2 H2O (R00111, EC 1.14.13.39). Catalysed by nitric-oxide synthase, brain: NOS1; nitric-oxide synthase, inducible: NOS2; nitric-oxide synthase, endothelial: NOS3.
4-Guanidinobutanoate <=> 4-Aminobutanoate. 4-Guanidinobutanoate + H2O <=> 4-Aminobutanoate + Urea (R01990, EC 3.5.3.7). Catalysed by taurocyamine/4-guanidinobutanoate/3-guanidinopropanoate hydrolase: AGMAT (109389379).
4-Aminobutanoate => 4-Guanidinobutanoate. L-Arginine + 4-Aminobutanoate <=> L-Ornithine + 4-Guanidinobutanoate (R01989, EC 2.1.4.1). Catalysed by glycine amidinotransferase: GATM.
4-Aminobutanoate <=> Homocarnosine. ATP + L-Histidine + 4-Aminobutanoate <=> ADP + Orthophosphate + Homocarnosine (R01991, EC 6.3.2.11). Catalysed by carnosine synthase: CARNS1 (109384218).
4-Aminobutanoate => Homocarnosine. Homocarnosine + H2O <=> 4-Aminobutanoate + L-Histidine (R01992, EC 3.4.13.18, 3.4.13.20). Catalysed by beta-Ala-His dipeptidase: CNDP1 (109383171); cytosolic nonspecific dipeptidase: CNDP2 (109383204).
Putrescine => 4-Aminobutyraldehyde. Putrescine + Oxygen + H2O <=> 4-Aminobutyraldehyde + Ammonia + Hydrogen peroxide (R01151, EC 1.4.3.22). Catalysed by diamine oxidase: AOC1 (109389675).
4-Aminobutyraldehyde => 4-Aminobutanoate. 4-Aminobutyraldehyde + NADP+ + H2O <=> 4-Aminobutanoate + NADPH + H+ (R01986, EC 1.2.1.3). Catalysed by aldehyde dehydrogenase (NAD+): ALDH3A2, ALDH2, ALDH1B1, ALDH16A1; aldehyde dehydrogenase family 9 member A1: ALDH9A1; aldehyde dehydrogenase family 7 member A1: ALDH7A1.
4-Aminobutyraldehyde => 4-Aminobutanoate. 4-Aminobutyraldehyde + NAD+ + H2O <=> 4-Aminobutanoate + NADH + H+ (R02549, EC 1.2.1.3). Catalysed by aldehyde dehydrogenase (NAD+): ALDH3A2, ALDH2, ALDH1B1, ALDH16A1; aldehyde dehydrogenase family 9 member A1: ALDH9A1; aldehyde dehydrogenase family 7 member A1: ALDH7A1.
Putrescine => N-Acetylputrescine. Acetyl-CoA + Putrescine <=> CoA + N-Acetylputrescine (R01154, EC 2.3.1.57). Catalysed by diamine N-acetyltransferase: SAT1 (109372986), SAT2 (109394626).
S-Adenosylmethioninamine + Spermidine => Spermine. S-Adenosylmethioninamine + Spermidine <=> 5'-Methylthioadenosine + Spermine (R02869, EC 2.5.1.22). Catalysed by spermine synthase: SMS (109395813).
Spermine => Spermidine. Spermine + Oxygen + H2O <=> Spermidine + 3-Aminopropanal + Hydrogen peroxide (R09076, EC 1.5.3.16). Catalysed by spermine oxidase: SMOX (109383858).
L-Glutamate 5-semialdehyde => L-Glutamate. L-Glutamate 5-semialdehyde + NAD+ + H2O <=> L-Glutamate + NADH + H+ (R00245, EC 1.2.1.88). Catalysed by 1-pyrroline-5-carboxylate dehydrogenase: ALDH4A1.
(S)-1-Pyrroline-5-carboxylate => L-Glutamate. (S)-1-Pyrroline-5-carboxylate + NAD+ + 2 H2O <=> L-Glutamate + NADH + H+ (R00707, EC 1.2.1.88). Catalysed by 1-pyrroline-5-carboxylate dehydrogenase: ALDH4A1.
L-Proline => Hydroxyproline. L-Proline + 2-Oxoglutarate + Oxygen <=> Hydroxyproline + Succinate + CO2 (R01252, EC 1.14.11.2). Catalysed by prolyl 4-hydroxylase: P4HA1 (109371877), P4HA2 (109382575), P4HA3 (109386307).
Hydroxyproline => L-1-Pyrroline-3-hydroxy-5-carboxylate. Hydroxyproline + Quinone <=> L-1-Pyrroline-3-hydroxy-5-carboxylate + Hydroquinone (R03295, EC 1.5.5.3). Catalysed by hydroxyproline dehydrogenase: PRODH2 (109372033).
L-1-Pyrroline-3-hydroxy-5-carboxylate => Hydroxyproline. Hydroxyproline + NAD+ <=> L-1-Pyrroline-3-hydroxy-5-carboxylate + NADH + H+ (R03291, EC 1.5.1.2). Catalysed by pyrroline-5-carboxylate reductase: PYCR3, PYCR2, PYCR1.
L-1-Pyrroline-3-hydroxy-5-carboxylate => Hydroxyproline. Hydroxyproline + NADP+ <=> L-1-Pyrroline-3-hydroxy-5-carboxylate + NADPH + H+ (R03293, EC 1.5.1.2). Catalysed by pyrroline-5-carboxylate reductase: PYCR3, PYCR2, PYCR1.
L-4-Hydroxyglutamate semialdehyde => L-erythro-4-Hydroxyglutamate. L-erythro-4-Hydroxyglutamate + NADH + H+ <=> L-4-Hydroxyglutamate semialdehyde + NAD+ + H2O (R05051, EC 1.2.1.88). Catalysed by 1-pyrroline-5-carboxylate dehydrogenase: ALDH4A1.
L-erythro-4-Hydroxyglutamate => (4R)-4-Hydroxy-2-oxoglutarate. L-erythro-4-Hydroxyglutamate + 2-Oxoglutarate <=> (4R)-4-Hydroxy-2-oxoglutarate + L-Glutamate (R05052, EC 2.6.1.1). Catalysed by aspartate aminotransferase, cytoplasmic: GOT1 (109379693), GOT1L1 (109393578); aspartate aminotransferase, mitochondrial: GOT2 (109394433).
(4R)-4-Hydroxy-2-oxoglutarate => Glyoxylate + Pyruvate. (4R)-4-Hydroxy-2-oxoglutarate <=> Pyruvate + Glyoxylate (R00471, EC 4.1.3.16). Catalysed by 4-hydroxy-2-oxoglutarate aldolase: HOGA1 (109379716).
L-1-Pyrroline-3-hydroxy-5-carboxylate => L-erythro-4-Hydroxyglutamate. L-1-Pyrroline-3-hydroxy-5-carboxylate + NAD+ + 2 H2O <=> L-erythro-4-Hydroxyglutamate + NADH + H+ (R04444, EC 1.2.1.88). Catalysed by 1-pyrroline-5-carboxylate dehydrogenase: ALDH4A1.
L-1-Pyrroline-3-hydroxy-5-carboxylate => L-erythro-4-Hydroxyglutamate. L-1-Pyrroline-3-hydroxy-5-carboxylate + NADP+ + 2 H2O <=> L-erythro-4-Hydroxyglutamate + NADPH + H+ (R04445, EC 1.2.1.88). Catalysed by 1-pyrroline-5-carboxylate dehydrogenase: ALDH4A1.
D-Proline => 1-Pyrroline-2-carboxylate. D-Proline + Oxygen <=> 1-Pyrroline-2-carboxylate + Hydrogen peroxide (R02894, EC 1.4.3.3). Catalysed by D-amino-acid oxidase: DAO (109386138).
Peptide => L-Proline. Peptide + H2O <=> L-Proline + Peptide (R00135, EC 3.4.11.5). Catalysed by cytosol aminopeptidase: LAP3 (109388068).
trans-3-Hydroxy-L-proline => 1-Pyrroline-2-carboxylate. trans-3-Hydroxy-L-proline <=> 1-Pyrroline-2-carboxylate + H2O (R04374, EC 4.2.1.77). Catalysed by trans-L-3-hydroxyproline dehydratase: L3HYPDH (109383857).

Name of this pathway: Arginine and proline metabolism - Hipposideros armiger (great roundleaf bat)
KEGG pathway hai00330
Class: Metabolism > Amino acid metabolism

Modules complete in this genome:
Polyamine biosynthesis, arginine => ornithine => putrescine (M00134)
GABA biosynthesis, eukaryotes, putrescine => GABA (M00135)
Creatine pathway (M00047)
Proline biosynthesis, glutamate => proline (M00015)
Proline degradation, proline => glutamate (M00970)
Proline metabolism (M00972)
